MapMan bin: Nutrient uptake > nitrogen assimilation > systemic nitrogen signalling
Species: Eucalyptus grandis
Database: MapMan bin assignment (PLAZA 5.0)
Identifier: 25.1.1
Parent bin: Nutrient uptake > nitrogen assimilation
Child terms with annotated genes: Nutrient uptake > nitrogen assimilation > systemic nitrogen signalling > signalling polypeptide (CEP) (12); Nutrient uptake > nitrogen assimilation > systemic nitrogen signalling > CEP-receptor kinase (CEPR) (2); Nutrient uptake > nitrogen assimilation > systemic nitrogen signalling > signalling polypeptide (CEPD) (2)

Nutrient uptake > nitrogen assimilation > systemic nitrogen signalling > signalling polypeptide (CEP) (12):
- Eucgr.F00020
- Eucgr.F04318
- Eucgr.F04319
- Eucgr.F04320
- Eucgr.H02001
- Eucgr.H02927
- Eucgr.I00947
- Eucgr.I00948
- Eucgr.I00950
- Eucgr.I00951
- Eucgr.L02748
- LOC104418585 (hypothetical protein)

Nutrient uptake > nitrogen assimilation > systemic nitrogen signalling > CEP-receptor kinase (CEPR) (2):
- LOC104449213 (receptor protein-tyrosine kinase CEPR1)
- LOC104449832 (receptor protein-tyrosine kinase CEPR2)

Nutrient uptake > nitrogen assimilation > systemic nitrogen signalling > signalling polypeptide (CEPD) (2):
LOC104426726, LOC104456825
